AGORA2 Bacteroides coprophilus DSM 18228: NAD metabolism
Organism: Bacteroides coprophilus DSM 18228
17 reactions and 17 genes.

reaction | equation | compartment | EC | gene rule | PMID
ASPO1: L-aspartate oxidase | L-aspartate + H2O + O2 → Hydrogen peroxide + Ammonium + Oxaloacetate | cytosol | 1.4.3.16 | 547042.5.peg.1872 | -
ASPO6: L-aspartate oxidase | L-aspartate + O2 → Hydrogen peroxide + H+ + Iminoaspartate | cytosol | 1.4.3.16 | 547042.5.1872.peg | -
QULNS: quinolinate synthase | Dihydroxyacetone phosphate + Iminoaspartate → 2 H2O + phosphate + quinolinate(2-) | cytosol | 4.1.99.- | 547042.5.232.peg | -
NNDPR: Nicotinate-Nucleotide Diphosphorylase (Carboxylating) | 2 H+ + 5-Phospho-alpha-D-ribose 1-diphosphate + quinolinate(2-) → CO2 + Nicotinate D-ribonucleotide + Diphosphate | cytosol | 2.4.2.19 | 547042.5.626.peg | -
NNATr: Nicotinate-Nucleotide Adenylyltransferase | ATP + H+ + Nicotinate D-ribonucleotide → Deamino-NAD+ + Diphosphate | cytosol | 2.7.7.1, 2.7.7.18 | 547042.5.1537.peg | -
NADS1: NAD synthase (nh3) | ATP + Deamino-NAD+ + Ammonium → AMP + H+ + NAD+ + Diphosphate | cytosol | 6.3.1.5, 6.3.5.1 | 547042.5.1207.peg | -
NADS2: NAD Synthase (Glutamine-Hydrolysing) | ATP + Deamino-NAD+ + L-glutamine + H2O → AMP + L-glutamate + H+ + NAD+ + Diphosphate | cytosol | 6.3.5.1 | 547042.5.peg.1207 | -
NNDMBRT: Nicotinate-nucleotide dimethylbenzimidazole phosphoribosyltransferase | 5,6-Dimethylbenzimidazole + Nicotinate D-ribonucleotide → N1-(5-Phospho-alpha-D-ribosyl)-5,6-dimethylbenzimidazole + H+ + Nicotinate | cytosol | 2.4.2.21 | 547042.5.peg.1433 | -
NAPRT: NAPRTase | H+ + Nicotinate + 5-Phospho-alpha-D-ribose 1-diphosphate → Nicotinate D-ribonucleotide + Diphosphate | cytosol | 2.4.2.11 | 547042.5.peg.1186 or 547042.5.peg.2861 | -
NT5C: Nicotinate D-Ribonucleotide Phosphohydrolase | H2O + Nicotinate D-ribonucleotide → Nicotinate D-ribonucleoside + phosphate | cytosol | 3.1.3.-, 3.1.3.5 | 547042.5.peg.1230 or (547042.5.peg.2947 and 547042.5.peg.2948) | -
NICRNS: Nicotinate D-Ribonucleoside Kinase | ATP + Nicotinate D-ribonucleoside → ADP + H+ + Nicotinate D-ribonucleotide | cytosol | 2.7.1.173 | - | -
NP1_r: nucleotide phosphatase | H+ + Nicotinate + alpha-D-Ribose 1-phosphate ⇌ Nicotinate D-ribonucleoside + phosphate | cytosol | 2.4.2.1 | 547042.5.peg.1171 or 547042.5.peg.451 | -
ASPO7: L-aspartate oxidase | L-aspartate + FMN → Reduced FMN + H+ + Iminoaspartate | cytosol | 1.4.3.16 | 547042.5.peg.1872 | -
NADK: NAD Kinase | ATP + NAD+ → ADP + H+ + NADP+ | cytosol | 2.7.1.23 | 547042.5.peg.1638 | -
NADK2: NAD kinase (dTTP) | dTTP + NAD+ → dTDP + H+ + NADP+ | cytosol | 2.7.1.23 | 547042.5.peg.1638 | -
PNP: Purine-Nucleoside Phosphorylase | phosphate + N-Ribosylnicotinamide ⇌ H+ + Nicotinamide + alpha-D-Ribose 1-phosphate | cytosol | 2.4.2.-, 2.4.2.1 | 547042.5.peg.1171 or 547042.5.peg.451 | -
NNAM: nicotinamidase | H2O + Nicotinamide → Nicotinate + Ammonium | cytosol | 3.5.1.19 | 547042.5.peg.1185 | -